A KEGG organism pathway
Organism: Geobacillus kaustophilus (Prokaryotes > Bacteria > Bacilli > Geobacillus)
Genes are placed on KEGG's reference pathway by orthology. The organism may not use every step.

Reactions:
* L-Selenocysteine => L-Alanine + Hydrogen selenide. L-Selenocysteine + Reduced acceptor <=> Hydrogen selenide + L-Alanine + Acceptor (R03599, EC 4.4.1.16). Catalysed by cysteine desulfurase / selenocysteine lyase: GK2993.
* Selenate => Adenylyl selenate. ATP + Selenate <=> Diphosphate + Adenylyl selenate (R04929, EC 2.7.7.4). Catalysed by sulfate adenylyltransferase: GK0415.
* L-Selenocysteine => L-Selenocystathionine. O-Phosphorylhomoserine + L-Selenocysteine <=> L-Selenocystathionine + Orthophosphate (R04944, EC 2.5.1.48). Catalysed by cystathionine gamma-synthase: GK0866.
* L-Selenocystathionine => Selenohomocysteine. L-Selenocystathionine + H2O <=> Selenohomocysteine + Ammonia + Pyruvate (R04941, EC 4.4.1.13). Catalysed by cysteine-S-conjugate beta-lyase: GK0867; cysteine-S-conjugate beta-lyase: GK2931.
* Selenohomocysteine => L-Selenomethionine. Selenohomocysteine + 5-Methyltetrahydropteroyltri-L-glutamate <=> L-Selenomethionine + Tetrahydropteroyltri-L-glutamate (R09365, EC 2.1.1.13). Catalysed by 5-methyltetrahydrofolate--homocysteine methyltransferase: GK0716; methionine synthase / methylenetetrahydrofolate reductase (NADH): GK0717.
* L-Selenomethionine => Selenomethionyl-tRNA(Met). ATP + L-Selenomethionine + tRNA(Met) <=> AMP + Diphosphate + Selenomethionyl-tRNA(Met) (R04773, EC 6.1.1.10). Catalysed by methionyl-tRNA synthetase: GK0031.
* L-Selenocysteine => L-Selenocystathionine. O-Succinyl-L-homoserine + L-Selenocysteine <=> L-Selenocystathionine + Succinate (R04946, EC 2.5.1.48). Catalysed by cystathionine gamma-synthase: GK0866.
* Selenite => Hydrogen selenide. Hydrogen selenide + 3 NADP+ + 3 H2O <=> Selenite + 3 NADPH + 5 H+ (R03596, EC 1.8.1.9). Catalysed by thioredoxin reductase (NADPH): GK3068.
* Methylselenic acid => Methaneselenol. 2 NADPH + 2 H+ + Methylselenic acid <=> 2 NADP+ + 2 H2O + Methaneselenol (R09372, EC 1.8.1.9). Catalysed by thioredoxin reductase (NADPH): GK3068.

Compounds on the reference map, across all species:
Protein; L-Alanine; Hydrogen selenide; Dimethyl selenide; Selenophosphoric acid; L-Selenomethionine; Selenomethionyl-tRNA(Met); Selenite; Adenylyl selenate; L-Selenocysteine; Se-Methyl-L-selenocysteine; Se-Methylselenomethionine; gamma-Glutamyl-Se-methylselenocysteine; Selenate; Selenohomocysteine; L-Selenocystathionine; Methaneselenol; L-Seryl-tRNA(Sec); L-Selenocysteinyl-tRNA(Sec); O-Phosphoseryl-tRNA(Sec); Selenodiglutathione; Glutathioselenol; Trimethylselenonium; 1-Methylseleno-N-acetyl-D-galactosamine; Methylselenic acid; Methylselenopyruvate; Methylselenocysteine Se-oxide

Name of this pathway: Selenocompound metabolism - Geobacillus kaustophilus
KEGG pathway gka00450
Class: Metabolism > Metabolism of other amino acids
